# DNA damage response > base excision repair (BER) > oxoguanine DNA glycosylase (OGG1)

Organism: Oryza sativa ssp. japonica
Source: MapMan bin assignment (PLAZA 5.0)

Genes assigned to this bin (1):
- LOC4329639 (MDIS1-interacting receptor like kinase 2)

Identifier: 14.5.2
Parent bin: DNA damage response > base excision repair (BER)
